# Irinotecan Metabolism (PW122351)

Organism: Drosophila melanogaster
Category: Metabolic

## Reactions among these elements
1. Irinotecan + Water => SN-38 + 1,4'-Bipiperidine-1'-carboxylic acid; enzyme: Carboxylesterase 1 (Est-P)
2. NPC + Water => SN-38 + 4-Amino-1-piperidinecarboxylic acid; enzyme: Carboxylesterase 1 (Est-P)
3. SN-38 Glucuronide + Water => SN-38 + D-Glucuronic acid; enzyme: Beta-glucuronidase

## Proteins
Esterase P (Est-P, P18167)

## Compounds and other labels in the diagram
1,4'-Bipiperidine-1'-carboxylic acid; 4-Amino-1-piperidinecarboxylic acid; [Oxidized NADPH---hemoprotein reductase]; [Reduced NADPH---hemoprotein reductase]; D-Glucuronic acid; Glutaral; Irinotecan; Oxygen; SN-38; SN-38 Glucuronide; Uridine 5'-diphosphate; Uridine diphosphate glucuronic acid; Water

## References
PMID 11489791